A KEGG organism pathway
Organism: Acididesulfobacillus acetoxydans (Prokaryotes > Bacteria > Clostridia > Acididesulfobacillus)
Projected from a reference pathway through KEGG orthologs, so not all of it need apply to this organism.

## Reactions
- 7-Methyl-3-oxo-6-octenoyl-CoA => 5-Methylhex-4-enoyl-CoA. 7-Methyl-3-oxo-6-octenoyl-CoA + CoA <=> 5-Methylhex-4-enoyl-CoA + Acetyl-CoA (R08091, EC 2.3.1.16). Catalysed by acetyl-CoA acyltransferase: DEACI_1776, DEACI_1943, DEACI_2299.
- 5-Methyl-3-oxo-4-hexenoyl-CoA => 3-Methylcrotonyl-CoA. 5-Methyl-3-oxo-4-hexenoyl-CoA + CoA <=> 3-Methylcrotonyl-CoA + Acetyl-CoA (R08095, EC 2.3.1.16). Catalysed by acetyl-CoA acyltransferase: DEACI_1776, DEACI_1943, DEACI_2299.

Name of this pathway: Pinene, camphor and geraniol degradation - Acididesulfobacillus acetoxydans
KEGG pathway aacx00907
Class: Metabolism > Metabolism of terpenoids and polyketides
